Fatty acid beta-oxidation in Chimaeribacter coloradensis

Class: Lipid metabolism. Proteins placed by automatic annotation (unreviewed entries).

Member: enoyl-CoA hydratase (EC 4.2.1.17); 3-hydroxyacyl-CoA dehydrogenase (EC 1.1.1.35); 3-hydroxybutyryl-CoA epimerase (EC 5.1.2.3); Delta(3)-Delta(2)-enoyl-CoA isomerase (EC 5.3.3.8). Genes: fadB (CYR32_20305, A0A2N5DT90)
  a (3S)-3-hydroxyacyl-CoA = a (2E)-enoyl-CoA + H2O [RHEA:16105]
  a (3S)-3-hydroxyacyl-CoA + NAD(+) = a 3-oxoacyl-CoA + NADH + H(+) [RHEA:22432]
  a 4-saturated-(3S)-3-hydroxyacyl-CoA = a (3E)-enoyl-CoA + H2O [RHEA:20724]
  (3S)-3-hydroxybutanoyl-CoA = (3R)-3-hydroxybutanoyl-CoA [RHEA:21760]
  a (3E)-enoyl-CoA = a 4-saturated (2E)-enoyl-CoA [RHEA:45228]
  a (3Z)-enoyl-CoA = a 4-saturated (2E)-enoyl-CoA [RHEA:45900]
Member: long-chain-acyl-CoA dehydrogenase (EC 1.3.8.8); medium-chain acyl-CoA dehydrogenase (EC 1.3.8.7). Genes: fadE (CYR32_15660, A0A2N5DXN4)
  a long-chain 2,3-saturated fatty acyl-CoA + oxidized [electron-transfer flavoprotein] + H(+) = a long-chain (2E)-enoyl-CoA + reduced [electron-transfer flavoprotein] [RHEA:17721]
  a medium-chain 2,3-saturated fatty acyl-CoA + oxidized [electron-transfer flavoprotein] + H(+) = a medium-chain (2E)-enoyl-CoA + reduced [electron-transfer flavoprotein] [RHEA:14477]
Member: acetyl-CoA C-acyltransferase (EC 2.3.1.16). Genes: fadA (CYR32_20310, A0A2N5DT89), fadI (CYR32_12110, A0A2N5E1S3)
  an acyl-CoA + acetyl-CoA = a 3-oxoacyl-CoA + CoA [RHEA:21564]
Member: 3-hydroxyacyl-CoA dehydrogenase (EC 1.1.1.35). Genes: fadJ (CYR32_12115, A0A2N5E1S9)
  a (3S)-3-hydroxyacyl-CoA + NAD(+) = a 3-oxoacyl-CoA + NADH + H(+) [RHEA:22432]
